Pathway: Histidine metabolism - Flavobacterium litorale
KEGG pathway flo00340
Organism: Flavobacterium litorale (Prokaryotes > Bacteria > Bacteroidota > Flavobacterium)
Genes are placed on KEGG's reference pathway by orthology. The organism may not use every step.
Class: Metabolism > Amino acid metabolism

Histidine degradation, histidine => N-formiminoglutamate => glutamate (module M00045, complete in this genome)
(1) L-Histidine => Urocanate. L-Histidine <=> Urocanate + Ammonia (R01168, EC 4.3.1.3). Catalysed by histidine ammonia-lyase: hutH (K1I41_08640).
(2) Urocanate => 4-Imidazolone-5-propanoate. 4-Imidazolone-5-propanoate <=> Urocanate + H2O (R02914, EC 4.2.1.49). Catalysed by urocanate hydratase: K1I41_06410.
(3) 4-Imidazolone-5-propanoate => N-Formimino-L-glutamate. 4-Imidazolone-5-propanoate + H2O <=> N-Formimino-L-glutamate (R02288, EC 3.5.2.7). Catalysed by imidazolonepropionase: hutI (K1I41_10595).
(4) N-Formimino-L-glutamate => N-Formyl-L-glutamate. Reaction R02286. No gene is listed for this step.
(5) N-Formyl-L-glutamate => L-Glutamate. Reaction R00525. No gene is listed for this step.
  Alternative to steps 4-5: N-Formimino-L-glutamate => L-Glutamate. N-Formimino-L-glutamate + H2O <=> L-Glutamate + Formamide (R02285, EC 3.5.3.8). Catalysed by formiminoglutamase: K1I41_10610.

Further reactions
  L-Histidine => Hercynine. L-Histidine + 3 S-Adenosyl-L-methionine + H+ <=> Hercynine + 3 S-Adenosyl-L-homocysteine (R01169, EC 2.1.1.44). Catalysed by L-histidine Nalpha-methyltransferase: K1I41_03580.

Modules complete in this genome
  Histidine degradation, histidine => N-formiminoglutamate => glutamate (M00045)
